Glycolysis in Marinobacter nauticus VT8

Class: Carbohydrate degradation. Proteins placed by automatic annotation (unreviewed entries).

Sub-pathway: D-glyceraldehyde 3-phosphate and glycerone phosphate from D-glucose
Step 2 of 4: glucose-6-phosphate isomerase (EC 5.3.1.9). Genes: pgi (Maqu_0665, A1TYE4)
  alpha-D-glucose 6-phosphate = beta-D-fructose 6-phosphate [RHEA:11816]
Step 3 of 4: diphosphate--fructose-6-phosphate 1-phosphotransferase (EC 2.7.1.90). Genes: pfp (Maqu_2402, A1U3A9)
  beta-D-fructose 6-phosphate + diphosphate = beta-D-fructose 1,6-bisphosphate + phosphate + H(+) [RHEA:13613]
Step 4 of 4: fructose-bisphosphate aldolase (EC 4.1.2.13). Genes: Maqu_1058 (A1TZI1), Maqu_3037 (A1U542)
  beta-D-fructose 1,6-bisphosphate = D-glyceraldehyde 3-phosphate + dihydroxyacetone phosphate [RHEA:14729]

Sub-pathway: pyruvate from D-glyceraldehyde 3-phosphate
Step 3 of 5: phosphoglycerate mutase (2,3-diphosphoglycerate-dependent) (EC 5.4.2.11); phosphoglycerate mutase (2,3-diphosphoglycerate-independent) (EC 5.4.2.12). Genes: gpmI (Maqu_3166, A1U5H1)
  (2R)-2-phosphoglycerate = (2R)-3-phosphoglycerate [RHEA:15901]
Step 5 of 5: pyruvate kinase (EC 2.7.1.40). Genes: Maqu_1831 (A1U1P4)
  pyruvate + ATP = phosphoenolpyruvate + ADP + H(+) [RHEA:18157]

Not placed at a step:
Other members. Genes: Maqu_3252 (A1U5Q4), Maqu_3917 (A1U878)
